L-lysine biosynthesis via DAP pathway in Enterococcus faecalis V583

Class: Amino-acid biosynthesis. Proteins placed by automatic annotation (unreviewed entries).

Sub-pathway: (S)-tetrahydrodipicolinate from L-aspartate
Step 1 of 4: aspartate kinase (EC 2.7.2.4). Genes: EF_0368 (Q838R7)
  L-aspartate + ATP = 4-phospho-L-aspartate + ADP [RHEA:23776]
Step 2 of 4: aspartate-semialdehyde dehydrogenase (EC 1.2.1.11). Genes: asd (EF_1183, Q836D2)
  L-aspartate 4-semialdehyde + phosphate + NADP(+) = 4-phospho-L-aspartate + NADPH + H(+) [RHEA:24284]

Sub-pathway: L-lysine from DL-2,6-diaminopimelate
Step 1 of 1: diaminopimelate decarboxylase (EC 4.1.1.20). Genes: lysA (EF_1504, Q834X3)
  meso-2,6-diaminopimelate + H(+) = L-lysine + CO2 [RHEA:15101]

Sub-pathway: LL-2,6-diaminopimelate from (S)-tetrahydrodipicolinate (succinylase route)
Step 3 of 3: succinyl-diaminopimelate desuccinylase (EC 3.5.1.18). Genes: EF_3178 (Q82Z92)
  N-succinyl-(2S,6S)-2,6-diaminopimelate + H2O = (2S,6S)-2,6-diaminopimelate + succinate [RHEA:22608]
